EMBL GEMs Mycobacterium setense DSM 45070: Purine and Pyrimidine Biosynthesis
Organism: Mycobacterium setense DSM 45070
21 reactions and 25 genes.
The model file names no subsystems; reactions are grouped by the subsystem or pathway that their identifiers have in BiGG, VMH, KEGG or MetaCyc, so a group may be only a fragment of its pathway.

1. Adenylosuccinate synthase (ADSS), EC 6.3.4.4
   L-Aspartate + GTP + IMP -> N6-(1,2-Dicarboxyethyl)-AMP + GDP + 2 H+ + Phosphate  (cytosol)
   Genes: WP_039313635.1

2. Adenylsuccinate lyase (ADSL1r), EC 4.3.2.2
   N6-(1,2-Dicarboxyethyl)-AMP <-> AMP + Fumarate  (cytosol)
   Genes: WP_039325378.1

3. Adenylosuccinate lyase (ADSL2r), EC 4.3.2.2
   (S)-2-[5-Amino-1-(5-phospho-D-ribosyl)imidazole-4-carboxamido]succinate <-> 5-Amino-1-(5-Phospho-D-ribosyl)imidazole-4-carboxamide + Fumarate  (cytosol)
   Genes: WP_039325378.1

4. Phosphoribosylaminoimidazolecarboxamide formyltransferase (AICART), EC 2.1.2.3
   10-Formyltetrahydrofolate + 5-Amino-1-(5-Phospho-D-ribosyl)imidazole-4-carboxamide <-> 5-Formamido-1-(5-phospho-D-ribosyl)imidazole-4-carboxamide + 5,6,7,8-Tetrahydrofolate  (cytosol)
   Genes: WP_039381863.1

5. IMP cyclohydrolase (IMPC), EC 3.5.4.10
   H2O + IMP <-> 5-Formamido-1-(5-phospho-D-ribosyl)imidazole-4-carboxamide  (cytosol)
   Genes: WP_039381863.1

6. Phosphoribosylglycinamide formyltransferase (GARFT), EC 2.1.2.2
   10-Formyltetrahydrofolate + N1-(5-Phospho-D-ribosyl)glycinamide <-> N2-Formyl-N1-(5-phospho-D-ribosyl)glycinamide + H+ + 5,6,7,8-Tetrahydrofolate  (cytosol)
   Genes: WP_039381864.1 or WP_052235656.1

7. Phosphoribosylformylglycinamidine synthase (PRFGS), EC 6.3.5.3
   ATP + N2-Formyl-N1-(5-phospho-D-ribosyl)glycinamide + L-Glutamine + H2O -> ADP + 2-(Formamido)-N1-(5-phospho-D-ribosyl)acetamidine + L-Glutamate + H+ + Phosphate  (cytosol)
   Genes: WP_039382100.1 and WP_039382700.1

8. Phosphoribosylaminoimidazole synthase (PRAIS), EC 6.3.3.1
   ATP + 2-(Formamido)-N1-(5-phospho-D-ribosyl)acetamidine -> ADP + 5-amino-1-(5-phospho-D-ribosyl)imidazole + 2 H+ + Phosphate  (cytosol)
   Genes: WP_039325259.1

9. Aspartate carbamoyltransferase (ASPCT), EC 2.1.3.2
   L-Aspartate + Carbamoyl phosphate -> N-Carbamoyl-L-aspartate + H+ + Phosphate  (cytosol)
   Genes: WP_039319689.1

10. Dihydroorotase (DHORTS), EC 3.5.2.3
   (S)-Dihydroorotate + H2O <-> N-Carbamoyl-L-aspartate + H+  (cytosol)
   Genes: WP_039325776.1 or WP_039379443.1

11. CTP synthase (glutamine) (CTPS2), EC 6.3.4.2
   ATP + L-Glutamine + H2O + UTP -> ADP + CTP + L-Glutamate + 2 H+ + Phosphate  (cytosol)
   Genes: WP_039380323.1

12. Dihydoorotic acid dehydrogenase (quinone8) (DHORD2)
   (S)-Dihydroorotate + Ubiquinone-8 -> Orotate + Ubiquinol-8  (cytosol)
   Genes: WP_082017606.1

13. Orotate phosphoribosyltransferase (ORPT), EC 2.4.2.10
   Orotidine 5'-phosphate + Diphosphate <-> Orotate + 5-Phospho-alpha-D-ribose 1-diphosphate  (cytosol)
   Genes: WP_039326381.1

14. Glutamine phosphoribosyldiphosphate amidotransferase (GLUPRT), EC 2.4.2.14
   L-Glutamine + H2O + 5-Phospho-alpha-D-ribose 1-diphosphate -> L-Glutamate + Diphosphate + 5-Phospho-beta-D-ribosylamine  (cytosol)
   Genes: WP_039325261.1 or WP_039379557.1

15. Phosphoribosylglycinamide synthase (PRAGSr), EC 6.3.4.13
   ATP + Glycine + 5-Phospho-beta-D-ribosylamine <-> ADP + N1-(5-Phospho-D-ribosyl)glycinamide + H+ + Phosphate  (cytosol)
   Genes: WP_039325307.1

16. Dihydroorotic acid (menaquinone-8) (DHORD5)
   (S)-Dihydroorotate + Menaquinone 8 -> Menaquinol 8 + Orotate  (cytosol)
   Genes: WP_082017606.1

17. IMP dehydrogenase (IMPD), EC 1.1.1.205
   H2O + IMP + NAD+ -> H+ + NADH + Xanthosine 5'-phosphate  (cytosol)
   Genes: WP_039323099.1 or (WP_039317184.1 and WP_039317186.1 and WP_039320943.1)

18. GMP synthase (GMPS), EC 6.3.5.2
   ATP + Ammonium + Xanthosine 5'-phosphate -> AMP + GMP + 2 H+ + Diphosphate  (cytosol)
   Genes: WP_039380483.1

19. GMP synthase (GMPS2), EC 6.3.5.2
   ATP + L-Glutamine + H2O + Xanthosine 5'-phosphate -> AMP + L-Glutamate + GMP + 2 H+ + Diphosphate  (cytosol)
   Genes: WP_039378249.1 or WP_039380483.1

20. Orotidine-5'-phosphate decarboxylase (OMPDC), EC 4.1.1.23
   H+ + Orotidine 5'-phosphate -> CO2 + UMP  (cytosol)
   Genes: WP_039379446.1

21. Phosphoribosylaminoimidazolesuccinocarboxamide synthase (PRASCSi), EC 6.3.2.6
   5-amino-1-(5-phospho-D-ribosyl)imidazole-4-carboxylate + L-Aspartate + ATP -> (S)-2-[5-Amino-1-(5-phospho-D-ribosyl)imidazole-4-carboxamido]succinate + ADP + H+ + Phosphate  (cytosol)
   Genes: WP_039382109.1

Genes: WP_039325378.1, WP_039313635.1, WP_039381863.1, WP_039319689.1, WP_039380323.1, WP_082017606.1, WP_039325776.1, WP_039379443.1, WP_039381864.1, WP_052235656.1, WP_039325261.1, WP_039379557.1, WP_039380483.1, WP_039378249.1, WP_039323099.1, WP_039317184.1, WP_039317186.1, WP_039320943.1, WP_039379446.1, WP_039326381.1, WP_039325307.1, WP_039325259.1, WP_039382109.1, WP_039382100.1, WP_039382700.1